Organism: Rheinheimera nanhaiensis E407-8. Proteins placed by automatic annotation (unreviewed entries).

Sub-pathway: glycine from L-threonine
Step 1 of 2: L-threonine 3-dehydrogenase (EC 1.1.1.103). Genes: tdh (RNAN_1119, I1DVS0)
  L-threonine + NAD(+) = (2S)-2-amino-3-oxobutanoate + NADH + H(+) [RHEA:13161]
Step 2 of 2: glycine C-acetyltransferase (EC 2.3.1.29). Genes: kbl (RNAN_1120, I1DVS1)
  glycine + acetyl-CoA = (2S)-2-amino-3-oxobutanoate + CoA [RHEA:20736]

Pathway: L-threonine degradation via oxydo-reductase pathway (amino-acid degradation) in Rheinheimera nanhaiensis E407-8.
